XMP biosynthesis via de novo pathway in Halarcobacter ebronensis

Class: Purine metabolism. Proteins placed by automatic annotation (unreviewed entries).

Sub-pathway: XMP from IMP
Step 1 of 1: IMP dehydrogenase (EC 1.1.1.205). Genes: guaB (CRV07_10700, A0A4Q1AM98)
  IMP + NAD(+) + H2O = XMP + NADH + H(+) [RHEA:11708]
